Organism: Amaranthus hypochondriacus
Source: AhypochondriacusCyc enzyme list, placed on PMN pathways by enzyme name (computationally predicted pathway/genome database)

Steps:
1. D-ribose 5-phosphate + ATP => H+ + 5-phospho-α-D-ribose 1-diphosphate + AMP (EC 2.7.6.1)
   enzyme: ribose-phosphate diphosphokinase, encoded by AH001223, AH018330, AH004834, AH009319

Genes (4): AH001223, AH018330, AH004834, AH009319

This is the pathway PRPP biosynthesis

Identifier: PWY0-662
Synonyms: 5-phosphoribosyl 1-pyrophosphate biosynthesis
Pathway class: Sugar Phosphate Biosynthesis
Linked pathways: D-ribose 5-phosphate -> pentose phosphate pathway (non-oxidative branch) -> ribose phosphorylation
Evidence in the reference record: experimental

Summary (from the reference record of this pathway):
General background: Phosphoribosyl-α-1-diphosphate (PRPP) is the starting point for the de novo biosynthesis of purines (see DENOVOPURINE3-PWY, superpathway of purine nucleotides de novo biosynthesis I) and histidine biosynthesis and is the phosphoribosyl donor involved in the biosynthesis and salvage of pyrimidines (see UMP biosynthesis, pyrimidine salvage pathway) and tryptophan biosynthesis. Therefore PRPP synthases catalyzing PRPP are believed to be essential for all free living organisms [PMID 15820655]. PRPP may be synthesized from ribose 5-phosphate by PRPP synthase or, alternately, by the enzymes phosphopentomutase, ribose 1-phosphokinase (putative), and ribose 1,5-bisphosphokinase as shown in E. coli [PMID 12700258]. About the pathway: The PRPP synthases catalyzing the formation of PRPP from ribose 5-phosphate (RPP) can be divided into two classes. Class 1 comprises the 'classical' PRPP synthases requiring inorganic phosphate (Pi) for maximal activity. Class 2 is a recently discovered novel group of PRPP synthases which do not need Pi for activity, exhibit a low specificity for diphosphoryl donors and lack allosteric regulation [PMID 11278632] [PMID 11604537]. The genes encoding four isoforms of 5-phospho-D-ribosyl alpha-1-diphosphate synthase, i.e. PRPP synthases 1 to 4 have been identified in Arabidopsis thaliana and partially characterized. PRPP synthases 1 and 2 belong to the classic class I and reach maximal activity only when provided with Pi whereas PRPP synthases 3 and 4 were independent of Pi for activity [PMID 10082968]. The occurrence of those two classes of PRPP synthases in plants has been discussed as a functional redundancy that may support the PRPP formation over a wide range and more independent of intracellular Pi concentrations.
